(S)-3-hydroxy-3-methylglutaryl-CoA degradation in Nilaparvata lugens

Class: Metabolic intermediate metabolism. Proteins placed by automatic annotation (unreviewed entries).

Sub-pathway: acetoacetate from (S)-3-hydroxy-3-methylglutaryl-CoA
Step 1 of 1: hydroxymethylglutaryl-CoA lyase (EC 4.1.3.4). Genes: A0A2K8FTL7
  (3S)-3-hydroxy-3-methylglutaryl-CoA = acetoacetate + acetyl-CoA [RHEA:24404]
